D-alanine biosynthesis in Avibacterium avium

Class: Amino-acid biosynthesis. Proteins placed by automatic annotation (unreviewed entries).

Sub-pathway: D-alanine from L-alanine
Step 1 of 1: alanine racemase (EC 5.1.1.1). Genes: alr (NCTC11297_01759, A0A379ATH6)
  L-alanine = D-alanine [RHEA:20249]
